EMBL GEMs Planomicrobium flavidum S5 TSA 19: genome-scale metabolic model of Planomicrobium flavidum S5 TSA 19
Built automatically with CarveMe from the RefSeq genome (Machado et al. 2018, PMID 30192979).

The model has 1356 reactions, 993 metabolites and 676 genes. Metabolites by compartment: cytosol 720, extracellular space 163, periplasm 110.
The model file names no subsystems; reactions are grouped by the subsystem or pathway that their identifiers have in BiGG, VMH, KEGG or MetaCyc, so a group may be only a fragment of its pathway.

Subsystems (reactions, genes):
- Exchange and demand reactions: 164, 0
- Cell Envelope Biosynthesis: 107, 36
- Cofactor and Prosthetic Group Biosynthesis: 99, 84
- Nucleotide Salvage Pathway: 88, 45
- Transport, Inner Membrane: 79, 34
- Alternate Carbon Metabolism: 77, 62
- Transport: 77, 75
- Glycerophospholipid metabolism: 61, 10
- Membrane Lipid Metabolism: 49, 23
- Transport, Outer Membrane Porin: 44, 0
- Transport, extracellular: 40, 31
- Arginine and proline metabolism: 28, 26
- Amino acids and related molecules: 21, 16
- Methionine Metabolism: 21, 15
- Tyrosine, Tryptophan, and Phenylalanine Metabolism: 20, 17
- Valine, leucine, and isoleucine metabolism: 19, 18
- Purine and Pyrimidine Biosynthesis: 18, 18
- Glycolysis / Gluconeogenesis: 17, 21
- Reactions with no subsystem: 17, 14
- Transport, Outer Membrane: 16, 0
- Nucleotides and nucleic acids: 13, 8
- Histidine metabolism: 13, 13
- Threonine and Lysine Metabolism: 13, 16
- Cysteine Metabolism: 12, 12
- Citric Acid Cycle: 11, 16
- Glycine and Serine Metabolism: 11, 16
- Carbohydrates and related molecules: 11, 11
- Inorganic Ion Transport and Metabolism: 10, 4
- Oxidative Phosphorylation: 8, 10
- Pentose phosphate pathway: 8, 6
- Folate Metabolism: 7, 8
- Valine, leucine and isoleucine degradation: 7, 9
- Lipids: 6, 7
- Pyruvate metabolism: 6, 6
- Butanoate metabolism: 5, 5
- Methylglyoxal Metabolism: 5, 8
- Pyrimidine metabolism: 5, 4
- Phosphate and sulfur: 5, 1
- NAD Metabolism: 5, 3
- Tyrosine metabolism: 4, 1
- Nucleotide Metabolism: 4, 4
- Alanine and Aspartate Metabolism: 4, 5
- Membrane bioenergetics: 4, 6
- Putative Transporters: 4, 2
- Glutamate metabolism: 4, 6
- 4 hydroxyphenylacetate catabolism: 3, 1
- Fatty Acid Degradation: 3, 8
- Murein Recycling: 3, 2
- TCA cycle: 3, 2
- Amino Acid Metabolism: 3, 2
- Glycerolipid metabolism: 3, 6
- Aromatic Compound degradation: 3, 2
- Purine metabolism: 3, 3
- Fatty acid activation: 3, 4
- Glyoxylate and dicarboxylate metabolism: 3, 5
- Glyoxylate Metabolism: 3, 3
- Anaplerotic Reactions: 3, 4
- Murein Biosynthesis: 3, 2
- Nitrogen metabolism: 3, 1
- PHAs Metabolism: 2, 1
- Vitamins and Cofactor Biosynthesis: 2, 2
- Propanoate metabolism: 2, 2
- Sulfur metabolism: 2, 1
- Glycine, serine and threonine metabolism: 2, 4
- Alternate Carbon and Nitrogen source, Amines and Polyamines Metabolism: 2, 2
- Aromatic Compounds Degradation, Toluene Pathway: 2, 1
- Other Amino Acid Metabolism: 2, 1
- Folate biosynthesis: 2, 2
- Riboflavin metabolism: 2, 3
- Fructose and mannose metabolism: 2, 2
- Calvin cycle/Pentose phosphate pathway: 2, 2
- Central Metabolism: 2, 6
- Starch and sucrose metabolism: 2, 2
- Biomass and maintenance functions: 2, 3
- Gluconeogenesis: 2, 1
- Pentose and glucuronate interconversions: 2, 1
- Glycine, serine, alanine, and threonine metabolism: 2, 1
- Benzoate degradation: 1, 3
- Urea cycle and metabolism of amino groups: 1, 1
- Aminosugars metabolism: 1, 0
- Carbohydrate Metabolism: 1, 0
- Vitamins & Cofactor Biosynthesis: 1, 1
- Alternate Carbon, Butanediol Metabolism: 1, 3
- Nucleotides: 1, 1
- Thiamine metabolism: 1, 0
- Purine metabolism (De novo): 1, 2
- Stickland Reaction: 1, 1
- Redox Metabolism: 1, 2
- ATP-driven transport: 1, 3
- Coenzymes and prosthetic groups: 1, 0
- Lysine biosynthesis: 1, 0
- Fatty Acid Metabolism: 1, 0
- Energy Metabolism: 1, 0
- Galactose metabolism: 1, 0
- One carbon pool by folate: 1, 1
- Glutathione metabolism: 1, 1
- Channel-type facilitator: 1, 6
- Inositol phosphate metabolism: 1, 1
- 1 2 Propanediol Catabolism: 1, 0
- Nicotinate and nicotinamide metabolism: 1, 1
- Respiration: 1, 0
- Carbon fixation: 1, 0
- Secondary transporters: 1, 0
- Oxidoreduction of electron transfer metabolites: 1, 1
- SUCC transport: 1, 1
- Cofactor and Prosthetic Group Metabolism: 1, 2
- Tryptophan metabolism: 1, 2
- Aminosugar metabolism: 1, 2

Biomass reaction Biomass reaction: 0.000215957 10-Formyltetrahydrofolate + 0.497466 L-Alanine + 0.000215957 S-Adenosyl-L-methionine + 0.286451 L-Arginine + 0.233442 L-Asparagine + 0.233442 L-Aspartate + 52.4155 ATP + 0.00504062 Calcium + 0.00504062 Chloride + 0.000557809 Coenzyme A + 9.68419e-05 Co2+ + 0.129292 CTP + 0.000686609 Cu2+ + 0.0886878 L-Cysteine + 0.0253397 DATP + 0.0261638 DCTP + 0.0261638 DGTP + 0.0253397 DTTP + 0.000215957 Flavin adenine dinucleotide oxidized + 0.00650293 Fe2+ + 0.00756142 Fe3+ + 0.254849 L-Glutamine + 0.254849 L-Glutamate + 0.59329 Glycine + 0.208303 GTP + 47.0666 H2O + 0.0917461 L-Histidine + 0.281354 L-Isoleucine + 0.189029 Potassium + 0.436303 L-Leucine + 0.332324 L-Lysine + 0.148832 L-Methionine + 0.00840103 Magnesium + 0.000215957 5,10-Methylenetetrahydrofolate + 0.000669178 Mn2+ + 9.68419e-05 Menaquinol 8 + 0.00177318 Nicotinamide adenine dinucleotide + 0.000432883 Nicotinamide adenine dinucleotide phosphate + 0.179414 L-Phenylalanine + 0.214074 L-Proline + 0.000215957 Pyridoxal 5'-phosphate + 0.000215957 Riboflavin + 0.208977 L-Serine + 0.004201 Sulfate + 0.000215957 5,6,7,8-Tetrahydrofolate + 0.000215957 Thiamine diphosphate + 0.245675 L-Threonine + 0.0550478 L-Tryptophan + 0.133541 L-Tyrosine + 0.0968419 Undecaprenyl-diphospho-N-acetylmuramoyl-(N-acetylglucosamine)-L-ala-D-glu-meso-2,6-diaminopimeloyl-D-ala-D-ala + 0.139553 UTP + 0.409798 L-Valine + 0.000330231 Zinc => 52.2462 ADP + 52.2462 H+ + 52.242 Phosphate + 0.749462 Diphosphate